A KEGG organism pathway
Organism: Cottoperca gobio (Eukaryotes > Animals > Fishes > other Teleostei)
The steps and any description are KEGG's general ones. This genome's genes are matched to them by orthology.

Reactions:
* beta-Carotene => Retinal. beta-Carotene + Oxygen <=> 2 Retinal (R00032, EC 1.13.11.63). Catalysed by beta-carotene 15,15'-dioxygenase: bco1l (115004956), bco1 (115025671).
* Retinal => Retinoate. Retinal + NAD+ + H2O <=> Retinoate + NADH + H+ (R02123, EC 1.2.1.36). Catalysed by retinal dehydrogenase: aldh1a3 (115004864), aldh1a1 (115013264), aldh1a2 (115025071).
* Retinoate => all-trans-Retinoyl-beta-glucuronide. Retinoate + UDP-glucuronate <=> all-trans-Retinoyl-beta-glucuronide + UDP (R02902, EC 2.4.1.17). Catalysed by glucuronosyltransferase: 115004135, 115004151, 115013093, 115013112, 115013816, 115018774, 115022454, 115025952, 115027341, 115027349, 115028733.
* Retinoate => all-trans-18-Hydroxyretinoic acid. Retinoate + [Reduced NADPH---hemoprotein reductase] + Oxygen <=> all-trans-18-Hydroxyretinoic acid + [Oxidized NADPH---hemoprotein reductase] + H2O (R08390, EC 1.14.14.1, 1.14.14.-). Catalysed by cytochrome P450 family 3 subfamily A: 115008590, 115008600, 115010822, 115010832, 115020285; cytochrome P450 family 26 subfamily A: cyp26a1 (115024622); cytochrome P450 family 26 subfamily B: cyp26b1 (115023704); cytochrome P450 family 26 subfamily C: cyp26c1 (115005541).
* Retinoate => all-trans-5,6-Epoxyretinoic acid. Retinoate + NADPH + H+ + Oxygen <=> all-trans-5,6-Epoxyretinoic acid + NADP+ + H2O (R08391, EC 1.14.14.1). Catalysed by cytochrome P450 family 3 subfamily A: 115008590, 115008600, 115010822, 115010832, 115020285.
* Retinoate => all-trans-4-Hydroxyretinoic acid. Retinoate + [Reduced NADPH---hemoprotein reductase] + Oxygen <=> all-trans-4-Hydroxyretinoic acid + [Oxidized NADPH---hemoprotein reductase] + H2O (R08392, EC 1.14.14.1, 1.14.14.-). Catalysed by cytochrome P450 family 3 subfamily A: 115008590, 115008600, 115010822, 115010832, 115020285; cytochrome P450 family 26 subfamily A: cyp26a1; cytochrome P450 family 26 subfamily B: cyp26b1; cytochrome P450 family 26 subfamily C: cyp26c1.
* Retinal => Retinoate. Retinal + Oxygen + H2O <=> Retinoate + Hydrogen peroxide (R02125, EC 1.2.3.1). Catalysed by aldehyde oxidase: 115018359, 115021409.
* 11-cis-Retinal <=> 11-cis-Retinol. 11-cis-Retinol + NAD+ <=> 11-cis-Retinal + NADH + H+ (R03048, EC 1.1.1.315, 1.1.1.-). Catalysed by 11-cis-retinol dehydrogenase / 3alpha-hydroxysteroid dehydrogenase: rdh5 (115007744).
* 11-cis-Retinol => 11-cis-Retinyl palmitate. Palmitoyl-CoA + 11-cis-Retinol <=> CoA + 11-cis-Retinyl palmitate (R08381, EC 2.3.1.76). Catalysed by diacylglycerol O-acyltransferase 1: 115009812, dgat1a (115016117), dgat1b (115021863).
* 11-cis-Retinol => 11-cis-Retinyl palmitate. Palmitoylphosphatidylcholine + 11-cis-Retinol <=> 11-cis-Retinyl palmitate + 2-Acyl-sn-glycero-3-phosphocholine (R08389, EC 2.3.1.135). Catalysed by phosphatidylcholine-retinol O-acyltransferase: lrata (115012347), 115012675.
* 9-cis-Retinol <=> 9-cis-Retinal. 9-cis-Retinol + NAD+ <=> 9-cis-Retinal + NADH + H+ (R08382, EC 1.1.1.315). Catalysed by 11-cis-retinol dehydrogenase / 3alpha-hydroxysteroid dehydrogenase: rdh5.
* 9-cis-Retinal => 9-cis-Retinoic acid. 9-cis-Retinal + Oxygen + H2O <=> 9-cis-Retinoic acid + Hydrogen peroxide (R08384, EC 1.2.3.1). Catalysed by aldehyde oxidase: 115018359, 115021409.
* 9-cis-Retinal => 9-cis-Retinoic acid. 9-cis-Retinal + NAD+ + H2O <=> 9-cis-Retinoic acid + NADH + H+ (R08385, EC 1.2.1.36). Catalysed by retinal dehydrogenase: aldh1a3, aldh1a1, aldh1a2.
* 9-cis-Retinol <=> 9-cis-Retinal. 9-cis-Retinol + NADP+ <=> 9-cis-Retinal + NADPH + H+ (R08383, EC 1.1.1.-). Catalysed by dehydrogenase/reductase SDR family member 4: dhrs4 (115023517); retinol dehydrogenase 12: 115009997, 115025135, 115025621, 115025622, rdh12l (115025695), rdh12 (115027004).
* Retinol <=> Retinal. Retinol + NAD+ <=> Retinal + NADH + H+ (R02124, EC 1.1.1.1, 1.1.1.105). Catalysed by S-(hydroxymethyl)glutathione dehydrogenase / alcohol dehydrogenase: 115014975, 115014977, 115027239, 115027285, 115027329, 115027339, 115027340; all-trans-retinol dehydrogenase (NAD+): sdr16c5a (115022156); dehydrogenase/reductase SDR family member 7C: dhrs7ca (115012497), dhrs7cb (115024398).
* Retinol => Retinyl ester. Acyl-CoA + Retinol <=> CoA + Retinyl ester (R02366, EC 2.3.1.76). Catalysed by diacylglycerol O-acyltransferase 1: 115009812, dgat1a, dgat1b.
* Retinyl ester => Retinol. Retinyl palmitate + H2O <=> Retinol + Hexadecanoic acid (R02368, EC 3.1.1.-). Catalysed by patatin-like phospholipase domain-containing protein 4: pnpla4 (115021776).
* Retinol <=> Retinyl palmitate. Palmitoyl-CoA + Retinol <=> CoA + Retinyl palmitate (R02367, EC 2.3.1.76). Catalysed by diacylglycerol O-acyltransferase 1: 115009812, dgat1a, dgat1b.
* Retinol => all-trans-13,14-Dihydroretinol. all-trans-13,14-Dihydroretinol + Acceptor <=> Retinol + Reduced acceptor (R07163, EC 1.3.99.23). Catalysed by all-trans-retinol 13,14-reductase: 115011618, 115012468, 115024812.
* Retinol <=> Retinal. Retinol + NADP+ <=> Retinal + NADPH + H+ (R08379, EC 1.1.1.300, 1.1.1.-). Catalysed by short-chain dehydrogenase/reductase 3: dhrs3b (115007670); dehydrogenase/reductase SDR family member 4: dhrs4; retinol dehydrogenase 8: 115007243, rdh8a (115012295), 115018957; retinol dehydrogenase 12: 115009997, 115025135, 115025621, 115025622, rdh12l, rdh12; retinol dehydrogenase 13: rdh13 (115025015).
* Retinol => Retinyl ester. Phosphatidylcholine + Retinol <=> 2-Acyl-sn-glycero-3-phosphocholine + Retinyl ester (R08387, EC 2.3.1.135). Catalysed by phosphatidylcholine-retinol O-acyltransferase: lrata, 115012675.
* Retinyl ester => 11-cis-Retinol. Retinyl ester + H2O <=> 11-cis-Retinol + Fatty acid (R08388, EC 3.1.1.64). Catalysed by retinoid isomerohydrolase / lutein isomerase: rpe65c (115006939), rpe65a (115022075).
* Retinol => all-trans-3,4-Didehydroretinol. Retinol + 2 Reduced adrenal ferredoxin + 2 H+ + Oxygen <=> all-trans-3,4-Didehydroretinol + 2 Oxidized adrenal ferredoxin + 2 H2O (R11952, EC 1.14.19.53). Catalysed by all-trans-retinol 3,4-desaturase: cyp27c1 (115027128).

Name of this pathway: Retinol metabolism - Cottoperca gobio
KEGG pathway cgob00830
Class: Metabolism > Metabolism of cofactors and vitamins
